Pathway: Teichoic acid biosynthesis - Alicyclobacillus curvatus
KEGG pathway acur00552
Organism: Alicyclobacillus curvatus (Prokaryotes > Bacteria > Bacilli > Alicyclobacillus)
Genes are placed on KEGG's reference pathway by orthology. The organism may not use every step.
Class: Metabolism > Glycan biosynthesis and metabolism

Teichoic acids (TAs) are a class of cell surface glycopolymers found in the cell wall of Gram-positive bacteria. They are anionic polymers consisting of glycerol phosphate (GroP) or ribitol phosphate (RboP) repeat units linked by phosphodiester bonds. There are two types of teichoic acids: wall teichoic acid (WTA), which is attached to peptidoglycan by a disaccharide linkage unit, and lipoteichoic acid (LTA), which is attached to the plasma membrane by the Glc-DAG anchor. The repat units of both WTA and LTA may further be modified by glycosyl residues and/or D-alanine esters, generating structural variations.

Reactions:
  di-trans,poly-cis-Undecaprenyl diphosphate => di-trans,poly-cis-Undecaprenyl phosphate. di-trans,poly-cis-Undecaprenyl diphosphate + H2O <=> di-trans,poly-cis-Undecaprenyl phosphate + Orthophosphate (R05627, EC 3.6.1.27). Catalysed by undecaprenyl-diphosphatase: JZ785_00375, JZ785_06325; undecaprenyl-diphosphatase: JZ785_09430.
  N-Acetyl-alpha-D-glucosaminyl-diphospho-ditrans,octacis-undecaprenol + UDP-N-acetyl-D-mannosamine => N-Acetyl-beta-D-mannosaminyl-(1->4)-N-acetyl-alpha-D-glucosaminyl-diphospho-ditrans,octacis-undecaprenol. UDP-N-acetyl-D-mannosamine + N-Acetyl-alpha-D-glucosaminyl-diphospho-ditrans,octacis-undecaprenol <=> N-Acetyl-beta-D-mannosaminyl-(1->4)-N-acetyl-alpha-D-glucosaminyl-diphospho-ditrans,octacis-undecaprenol + UDP (R06129, EC 2.4.1.187). Catalysed by N-acetylglucosaminyldiphosphoundecaprenol N-acetyl-beta-D-mannosaminyltransferase: JZ785_15630.
  UDP-D-glucose + 1,2-Diacyl-sn-glycerol => beta-Glc-DAG. UDP-D-glucose + 1,2-Diacyl-sn-glycerol <=> UDP + beta-Glc-DAG (R12898, EC 2.4.1.315). Catalysed by processive 1,2-diacylglycerol beta-glucosyltransferase: JZ785_14580, JZ785_16145, JZ785_19700.
  UDP-D-glucose + beta-Glc-DAG => Glc2-DAG. UDP-D-glucose + beta-Glc-DAG <=> UDP + Glc2-DAG (R12899, EC 2.4.1.315). Catalysed by processive 1,2-diacylglycerol beta-glucosyltransferase: JZ785_14580, JZ785_16145, JZ785_19700.

Other genes on the map:
  JZ785_05080: LCP family protein [K01005; EC 2.7.8.-]
